# Nuclear lumen
Organism: Homo sapiens
Complex Portal accession: CPX-26337

Components:
NOP56 (Nucleolar protein 56, UniProt O00567)
CASC3 (Protein CASC3, UniProt O15234)
NVL (Nuclear valosin-containing protein-like, UniProt O15381)
DHX15 (ATP-dependent RNA helicase DHX15, UniProt O43143)
ZBTB24 (Zinc finger and BTB domain-containing protein 24, UniProt O43167)
CDC40 (Pre-mRNA-processing factor 17, UniProt O60508)
MRPS14 (Small ribosomal subunit protein uS14m, UniProt O60783)
NOS1AP (Carboxyl-terminal PDZ ligand of neuronal nitric oxide synthase protein, UniProt O75052)
SRSF10 (Serine/arginine-rich splicing factor 10, UniProt O75494)
POP7 (Ribonuclease P protein subunit p20, UniProt O75817)
ZRANB2 (Zinc finger Ran-binding domain-containing protein 2, UniProt O95218)
CD2BP2 (CD2 antigen cytoplasmic tail-binding protein 2, UniProt O95400)
HNRNPC (Heterogeneous nuclear ribonucleoproteins C1/C2, UniProt P07910)
SNRPB2 (U2 small nuclear ribonucleoprotein B'', UniProt P08579)
SNRNP70 (U1 small nuclear ribonucleoprotein 70 kDa, UniProt P08621)
SNRPC (U1 small nuclear ribonucleoprotein C, UniProt P09234)
SNRPA1 (U2 small nuclear ribonucleoprotein A', UniProt P09661)
U2AF2 (Splicing factor U2AF 65 kDa subunit, UniProt P26368)
RBMS1 (RNA-binding motif, single-stranded-interacting protein 1, UniProt P29558)
RFC1 (Replication factor C subunit 1, UniProt P35251)
COIL (Coilin, UniProt P38432)
RPL13A (Large ribosomal subunit protein uL13, UniProt P40429)
RPL27A (Large ribosomal subunit protein uL15, UniProt P46776)
RPL28 (Large ribosomal subunit protein eL28, UniProt P46779)
MRPL19 (Large ribosomal subunit protein bL19m, UniProt P49406)
GEMIN4 (Gem-associated protein 4, UniProt P57678)
RPS3A (Small ribosomal subunit protein eS1, UniProt P61247)
RPS18 (Small ribosomal subunit protein uS13, UniProt P62269)
RPS13 (Small ribosomal subunit protein uS15, UniProt P62277)
RPL7A (Large ribosomal subunit protein eL8, UniProt P62424)
RPL11 (Large ribosomal subunit protein uL5, UniProt P62913)
RPL38 (Large ribosomal subunit protein eL38, UniProt P63173)
PRR3 (Proline-rich protein 3, UniProt P79522)
MRPS11 (Small ribosomal subunit protein uS11m, UniProt P82912)
MRPS9 (Small ribosomal subunit protein uS9m, UniProt P82933)
RPL19 (Large ribosomal subunit protein eL19, UniProt P84098)
HNRNPU (Heterogeneous nuclear ribonucleoprotein U, UniProt Q00839)
AKAP17A (A-kinase anchor protein 17A, UniProt Q02040)
ZNF45 (Zinc finger protein 45, UniProt Q02386)
RPL6 (Large ribosomal subunit protein eL6, UniProt Q02878)
RPL18 (Large ribosomal subunit protein eL18, UniProt Q07020)
URB2 (Unhealthy ribosome biogenesis protein 2 homolog, UniProt Q14146)
SAFB2 (Scaffold attachment factor B2, UniProt Q14151)
DHX8 (ATP-dependent RNA helicase DHX8, UniProt Q14562)
RRS1 (Ribosome biogenesis regulatory protein homolog, UniProt Q15050)
RNPS1 (RNA-binding protein with serine-rich domain 1, UniProt Q15287)
SF3A2 (Splicing factor 3A subunit 2, UniProt Q15428)
SFMBT2 (Scm-like with four MBT domains protein 2, UniProt Q5VUG0)
RPL7L1 (Ribosomal protein uL30-like, UniProt Q6DKI1)
LIN28B (Protein lin-28 homolog B, UniProt Q6ZN17)
ZNF771 (Zinc finger protein 771, UniProt Q7L3S4)
RBBP6 (E3 ubiquitin-protein ligase RBBP6, UniProt Q7Z6E9)
MCAT (Malonyl-CoA-acyl carrier protein transacylase, mitochondrial, UniProt Q8IVS2)
DHX37 (Probable ATP-dependent RNA helicase DHX37, UniProt Q8IY37)
SRRM1 (Serine/arginine repetitive matrix protein 1, UniProt Q8IYB3)
ZCCHC9 (Zinc finger CCHC domain-containing protein 9, UniProt Q8N567)
KRI1 (Protein KRI1 homolog, UniProt Q8N9T8)
ZNF420 (Zinc finger protein 420, UniProt Q8TAQ5)
CCDC12 (Coiled-coil domain-containing protein 12, UniProt Q8WUD4)
PRPF31 (U4/U6 small nuclear ribonucleoprotein Prp31, UniProt Q8WWY3)
MRPS31 (Small ribosomal subunit protein mS31, UniProt Q92665)
GTF2H4 (General transcription factor IIH subunit 4, UniProt Q92759)
ZNF689 (Zinc finger protein 689, UniProt Q96CS4)
ZC3H10 (Zinc finger CCCH domain-containing protein 10, UniProt Q96K80)
NSD1 (Histone-lysine N-methyltransferase, H3 lysine-36 specific, UniProt Q96L73)
RNPC3 (RNA-binding region-containing protein 3, UniProt Q96LT9)
SH3GL2 (Endophilin-A1, UniProt Q99962)
MRPL34 (Large ribosomal subunit protein bL34m, UniProt Q9BQ48)
NAA38 (N-alpha-acetyltransferase 38, NatC auxiliary subunit, UniProt Q9BRA0)
WDR18 (WD repeat-containing protein 18, UniProt Q9BV38)
HIRIP3 (HIRA-interacting protein 3, UniProt Q9BW71)
MRPL20 (Large ribosomal subunit protein bL20m, UniProt Q9BYC9)
REXO4 (RNA exonuclease 4, UniProt Q9GZR2)
MRPL46 (Large ribosomal subunit protein mL46, UniProt Q9H2W6)
YTHDC2 (3'-5' RNA helicase YTHDC2, UniProt Q9H6S0)
METTL17 (Ribosome assembly protein METTL17, mitochondrial, UniProt Q9H7H0)
GEMIN7 (Gem-associated protein 7, UniProt Q9H840)
PRKRIP1 (PRKR-interacting protein 1, UniProt Q9H875)
TMLHE (Trimethyllysine dioxygenase, mitochondrial, UniProt Q9NVH6)
DAXX (Death domain-associated protein 6, UniProt Q9UER7)
NOL12 (Nucleolar protein 12, UniProt Q9UGY1)
SS18L2 (SS18-like protein 2, UniProt Q9UHA2)
C19orf53 (Leydig cell tumor 10 kDa protein homolog, UniProt Q9UNZ5)
SRRM2 (Serine/arginine repetitive matrix protein 2, UniProt Q9UQ35)
EXO1 (Exonuclease 1, UniProt Q9UQ84)
YARS2 (Tyrosine--tRNA ligase, mitochondrial, UniProt Q9Y2Z4)
RRP7A (Ribosomal RNA-processing protein 7 homolog A, UniProt Q9Y3A4)
NOC2L (Nucleolar complex protein 2 homolog, UniProt Q9Y3T9)

Evidence: machine learning method evidence used in automatic assertion (ECO:0008004)
References: PMID 34819669